One subsystem of 1206729.4 (emmamglass/ProbioticsAndWomensHealth), a genome-scale metabolic model of Nocardia exalbida NBRC 100660: 10 reactions and 23 genes.
The model file names no subsystems; reactions are grouped by the subsystem or pathway that their identifiers have in BiGG, VMH, KEGG or MetaCyc, so a group may be only a fragment of its pathway.
Gene identifiers with a prefix, such as cceu:CBR64_18320, appear to be sequence matches in KEGG and can belong to other species.

- 5-Amino-6--5-phosphoribitylaminouracil + NADP <=> NADPH + H+ + 5-Amino-6--5-phosphoribosylaminouracil in the cytosol. 5-Amino-6-(5-Phosphoribitylamino)Uracil:Nadp+ 1'-Oxidoreductase (EC 1.1.1.193), encoded by cceu:CBR64_18320 or celz:E5225_08625 or sco:SCO6058 or pbo:PACID_24670 or mtua:CSH63_04345 or nfa:NFA_33100 or nfa:NFA_33110 or sphq:BWQ93_16430.
- H2O + 5-Amino-6--5-phosphoribitylaminouracil => Phosphate + 4--1-D-Ribitylamino-5-aminouracil in the cytosol. 5-amino-6-(5-phosphoribitylamino)uracil phosphatase (EC 3.1.3.-, 3.1.3.104), encoded by tum:CBW65_01075 or blut:EW640_12770.
- 4--1-D-Ribitylamino-5-aminouracil + 3-4-dihydroxy-2-butanone4-phosphate => 6-7-Dimethyl-8--1-D-ribityllumazine + 2 H2O + Phosphate + H+ in the cytosol. 5-amino-6-(D-ribitylamino)uracil butanedionetransferase (EC 2.5.1.78), encoded by nbr:O3I_011175 or nbr:O3I_028105.
- H+ + 2 6-7-Dimethyl-8--1-D-ribityllumazine => Riboflavin + 4--1-D-Ribitylamino-5-aminouracil in the cytosol. 6,7-Dimethyl-8-(1-D-ribityl)lumazine:6,7-dimethyl-8-(1-D-ribityl) (EC 2.5.1.9), encoded by nbr:O3I_028115.
- Riboflavin + ATP <=> ADP + FMN in the cytosol. ATP:riboflavin 5'-phosphotransferase (EC 2.7.1.26), encoded by sbr:SY1_23010 or noz:DMB37_09210 or clo:HMPREF0868_0253.
- ATP + FMN => PPi + FAD in the cytosol. ATP:FMN adenylyltransferase (EC 2.7.7.2), encoded by sbr:SY1_23010 or noz:DMB37_09210 or clo:HMPREF0868_0253.
- H2O + FMN => Phosphate + H+ + Riboflavin in the cytosol. Fmn Hydrolase (EC 3.1.3.-, 3.1.3.102, 3.1.3.2), encoded by nbr:O3I_034130.
- 3 H2O + GTP => PPi + Formate + 3 H+ + 2,5-Diamino-6-(5'-phosphoribosylamino)-4-pyrimidineone in the cytosol. GTP 7,8-8,9-dihydrolase (diphosphate-forming) (EC 3.5.4.25), encoded by psul:AU252_20625 or nod:FOH10_22635 or nsr:NS506_06788 or noz:DMB37_07135 or arn:CGK93_10245 or ncy:NOCYR_2792.
- 2,5-Diamino-6-(5'-phosphoribosylamino)-4-pyrimidineone + H2O + H+ => 5-Amino-6--5-phosphoribosylaminouracil + NH3 in the cytosol. 2,5-Diamino-6-hydroxy-4-(5-phosphoribosylamino)-pyrimidine 2-aminohydrolase (EC 3.5.4.26), encoded by cceu:CBR64_18320 or celz:E5225_08625 or pbo:PACID_24670 or mtua:CSH63_04345 or nfa:NFA_33110 or sphq:BWQ93_16430.
- D-Ribulose5-phosphate => Formate + H+ + 3-4-dihydroxy-2-butanone4-phosphate in the cytosol. 3,4-Dihydroxy-2-butanone 4-phosphate synthase (EC 4.1.99.12), encoded by nod:FOH10_22635 or nsr:NS506_06788 or noz:DMB37_07135.

Subsystem: Riboflavin metabolism